Organism: Amborella trichopoda
Source: MapMan bin assignment (PLAZA 5.0)

Coniferin beta-glucosidase (1):
ATR0752G043

MapMan bin: Cell wall organisation > lignin > monolignol glycosylation and deglycosylation
Identifier: 21.6.3
Parent bin: Cell wall organisation > lignin
Child terms with annotated genes: Cell wall organisation > lignin > monolignol glycosylation and deglycosylation > coniferin beta-glucosidase (1)
